# D-Amino acid metabolism - Streptomyces spectabilis
KEGG pathway sspb00470
Organism: Streptomyces spectabilis (Prokaryotes > Bacteria > Actinomycetota > Streptomyces)
Projected from a reference pathway through KEGG orthologs, so not all of it need apply to this organism.
Class: Metabolism > Metabolism of other amino acids

## Reactions
- cis-4-Hydroxy-D-proline => 1-Pyrroline-4-hydroxy-2-carboxylate. cis-4-Hydroxy-D-proline + Acceptor <=> 1-Pyrroline-4-hydroxy-2-carboxylate + Reduced acceptor (R11428, EC 1.5.99.-). Catalysed by D-hydroxyproline dehydrogenase subunit beta: CP982_05155; D-hydroxyproline dehydrogenase subunit alpha: CP982_05165.
- 1-Pyrroline-4-hydroxy-2-carboxylate => 2,5-Dioxopentanoate. 1-Pyrroline-4-hydroxy-2-carboxylate + H2O <=> 2,5-Dioxopentanoate + Ammonia (R02280, EC 3.5.4.22). Catalysed by 1-pyrroline-4-hydroxy-2-carboxylate deaminase: CP982_05170.
- cis-4-Hydroxy-D-proline => 1-Pyrroline-4-hydroxy-2-carboxylate. cis-4-Hydroxy-D-proline + Oxygen <=> 1-Pyrroline-4-hydroxy-2-carboxylate + Hydrogen peroxide (R04221, EC 1.4.3.3). Catalysed by D-amino-acid oxidase: CP982_34075.
- D-Arginine => D-Ornithine. D-Arginine + H2O <=> D-Ornithine + Urea (R02458, EC 3.5.3.10). Catalysed by guanidinobutyrase / D-arginase: speB (CP982_16470).
- D-Ornithine => 5-Amino-2-oxopentanoic acid. D-Ornithine + H2O + Oxygen <=> 5-Amino-2-oxopentanoic acid + Ammonia + Hydrogen peroxide (R02457, EC 1.4.3.3). Catalysed by D-amino-acid oxidase: CP982_34075.
- D-Arginine => 5-Guanidino-2-oxopentanoate. D-Arginine + H2O + Oxygen <=> 5-Guanidino-2-oxopentanoate + Ammonia + Hydrogen peroxide (R02923, EC 1.4.3.3). Catalysed by D-amino-acid oxidase: CP982_34075.
- L-Alanine <=> D-Alanine (R00401, EC 5.1.1.1). Catalysed by alanine racemase: alr (CP982_25415).
- D-Alanine => D-Alanyl-D-alanine. ATP + 2 D-Alanine <=> ADP + Orthophosphate + D-Alanyl-D-alanine (R01150, EC 6.3.2.4). Catalysed by D-alanine-D-alanine ligase: CP982_29720.
- D-Glutamine => D-Glutamate. D-Glutamine + H2O <=> D-Glutamate + Ammonia (R01579, EC 3.5.1.2). Catalysed by glutaminase: CP982_40515; phosphoribosylformylglycinamidine synthase subunit PurQ / glutaminase: purQ (CP982_20805).
- D-Glutamate => UDP-N-acetylmuramoyl-L-alanyl-D-glutamate. ATP + UDP-N-acetylmuramoyl-L-alanine + D-Glutamate <=> ADP + Orthophosphate + UDP-N-acetylmuramoyl-L-alanyl-D-glutamate (R02783, EC 6.3.2.9). Catalysed by UDP-N-acetylmuramoylalanine--D-glutamate ligase: CP982_12240.
- L-Glutamate <=> D-Glutamate (R00260, EC 5.1.1.3). Catalysed by glutamate racemase: CP982_38095.
- L-Proline <=> D-Proline (R01255, EC 5.1.1.4). Catalysed by proline racemase: CP982_05175, CP982_05585.
- D-Proline => 1-Pyrroline-2-carboxylate. D-Proline + Oxygen <=> 1-Pyrroline-2-carboxylate + Hydrogen peroxide (R02894, EC 1.4.3.3). Catalysed by D-amino-acid oxidase: CP982_34075.
- LL-2,6-Diaminoheptanedioate <=> meso-2,6-Diaminoheptanedioate (R02735, EC 5.1.1.7). Catalysed by diaminopimelate epimerase: CP982_30640.
- meso-2,6-Diaminoheptanedioate => L-Lysine. meso-2,6-Diaminoheptanedioate <=> L-Lysine + CO2 (R00451, EC 4.1.1.20). Catalysed by diaminopimelate decarboxylase: CP982_00960, lysA (CP982_06720), CP982_18145, lysA (CP982_28390).
